Carbohydrate-active enzymes of one genome, by CAZy family (locus or protein name [GenBank protein]).
Glycoside Hydrolases (GH) in 87 proteins; GlycosylTransferases (GT) in 44 proteins; Polysaccharide Lyases (PL) in 3 proteins; Carbohydrate Esterases (CE) in 6 proteins; Carbohydrate-Binding Modules (CBM) in 13 proteins

GH2
  K6979_05405 [WDM83827.1]
  K6979_13075 [WDM81799.1]
  K6979_19000 [WDM82840.1]
  K6979_04540 [WDM83679.1]
GH3
  K6979_12945 (NagZ) [WDM81778.1]
  K6979_18870 [WDM82818.1]
  K6979_08480 [WDM84363.1]
  K6979_17395 [WDM82554.1]
  K6979_05400 [WDM83826.1]
GH4
  K6979_05375 [WDM83821.1]
GH5
  K6979_00135 [WDM82913.1]
  K6979_00125 [WDM82911.1]
  K6979_00130 [WDM82912.1]
  K6979_08500 [WDM84367.1]
GH5+CBM2
  K6979_03015 [WDM83412.1]
GH5+CBM63
  K6979_02970 [WDM83403.1]
GH6
  K6979_04550 [WDM84620.1]
GH8
  K6979_15890 (BcsZ) [WDM82282.1]
GH10
  K6979_19010 [WDM82842.1]
  K6979_18995 [WDM82839.1]
GH13
  K6979_18725 [WDM82794.1]
  K6979_18720 (TreS) [WDM82793.1]
  K6979_07680 [WDM84215.1]
  K6979_02015 (TreY) [WDM83234.1]
  K6979_03665 [WDM83523.1]
  K6979_15595 [WDM84755.1]
  K6979_07655 [WDM84210.1]
GH15
  K6979_04770 [WDM83718.1]
  K6979_01320 [WDM83108.1]
GH18
  K6979_05415 [WDM83829.1]
GH20
  K6979_05410 [WDM83828.1]
GH23
  K6979_03435 [WDM83486.1]
  K6979_08350 [WDM84338.1]
  K6979_07645 (fragment) [WDM84665.1]
GH23+CBM50
  K6979_14400 [WDM82022.1]
  K6979_07195 [WDM84136.1]
GH27
  K6979_08000 [WDM84273.1]
GH28
  K6979_03195 [WDM83446.1]
  K6979_08815 [WDM84423.1]
GH29
  K6979_05420 [WDM83830.1]
  K6979_13080 [WDM81800.1]
GH31
  K6979_11015 [WDM81439.1]
GH35
  K6979_05390 [WDM83824.1]
  K6979_05355 [WDM83817.1]
  K6979_11020 [WDM81440.1]
  K6979_07955 [WDM84264.1]
GH37
  K6979_02990 (TreA) [WDM83407.1]
GH43
  K6979_07980 [WDM84269.1]
  K6979_19030 [WDM82846.1]
GH43+CBM91
  K6979_18865 [WDM84796.1]
  K6979_18675 [WDM82784.1]
GH51
  K6979_13205 [WDM81819.1]
GH53
  K6979_13070 [WDM84733.1]
  K6979_16955 [WDM82474.1]
GH67
  K6979_18850 [WDM84795.1]
GH73
  K6979_10195 (FlgJ) [WDM81295.1]
GH74
  K6979_11030 [WDM81442.1]
GH77
  K6979_02010 [WDM83233.1]
GH84
  K6979_17725 [WDM82609.1]
GH92
  K6979_05360 [WDM83818.1]
  K6979_19190 [WDM82873.1]
GH94
  K6979_00555 [WDM82984.1]
GH95
  K6979_11010 [WDM84704.1]
GH97
  K6979_07665 [WDM84212.1]
  K6979_04535 [WDM83678.1]
GH103
  K6979_03200 (MltB) [WDM83447.1]
  K6979_19180 [WDM82871.1]
GH108
  K6979_11715 [WDM81564.1]
GH113
  K6979_15920 [WDM82288.1]
GH121
  K6979_07975 [WDM84268.1]
GH125
  K6979_05370 [WDM83820.1]
GH127
  K6979_18930 [WDM82828.1]
  K6979_17005 (fragment) [WDM84775.1]
GH144
  K6979_09105 [WDM84475.1]
GH146
  K6979_07995 [WDM84272.1]
  K6979_08010 [WDM84275.1]
GH186
  K6979_19120 [WDM82864.1]
GHnc
  K6979_16450 [WDM84769.1]
  K6979_07575 [WDM84660.1]
  K6979_02465 [WDM84583.1]
  K6979_14035 (MltG) [WDM81967.1]
GT1
  K6979_17695 [WDM82603.1]
  K6979_07830 [WDM84241.1]
GT2
  K6979_11405 [WDM81511.1]
  K6979_15900 (BcsA) [WDM82284.1]
  K6979_15930 [WDM82289.1]
  K6979_17635 [WDM82593.1]
  K6979_17120 [WDM82501.1]
  K6979_16225 [WDM82342.1]
  K6979_07820 [WDM84239.1]
  K6979_10960 (PgaC) [WDM81432.1]
  K6979_01290 [WDM83104.1]
  K6979_16820 [WDM82451.1]
  K6979_05570 [WDM83855.1]
  K6979_15940 [WDM82291.1]
GT2+GT2
  K6979_10305 [WDM84693.1]
GT2+GTnc
  K6979_05210 [WDM83793.1]
GT4
  K6979_11370 [WDM81504.1]
  K6979_14565 [WDM82043.1]
  K6979_07770 [WDM84230.1]
  K6979_03755 [WDM83540.1]
  K6979_11375 [WDM81505.1]
  K6979_16285 [WDM82353.1]
  K6979_16265 [WDM82349.1]
GT5
  K6979_01995 (GlgA) [WDM83230.1]
GT9
  K6979_14360 [WDM82015.1]
GT19
  K6979_12630 (LpxB) (fragment) [WDM81717.1]
GT20
  K6979_04765 (OtsA) [WDM83717.1]
GT26
  K6979_07795 [WDM84235.1]
GT28
  K6979_15675 (MurG) [WDM82247.1]
GT30
  K6979_03770 (WaaA) [WDM83543.1]
GT41
  K6979_15025 [WDM82126.1]
GT51
  K6979_05215 (MrcB) [WDM83794.1]
  K6979_13910 (PbpC) [WDM81945.1]
  K6979_04175 [WDM83616.1]
  K6979_05565 (MtgA) [WDM83854.1]
GT70
  K6979_07785 [WDM84233.1]
GT94
  K6979_07775 [WDM84231.1]
GT119
  K6979_15680 (FtsW) [WDM82248.1]
  K6979_03190 (RodA) [WDM83445.1]
GT121
  K6979_17125 [WDM82502.1]
  K6979_03760 [WDM83541.1]
GTnc
  K6979_15970 [WDM82296.1]
  K6979_03510 [WDM84600.1]
PL1
  K6979_16090 [WDM82317.1]
PL3
  K6979_02355 [WDM83297.1]
PL9
  K6979_00920 [WDM83044.1]
CE4+GH153
  K6979_10955 (PgaB) [WDM81431.1]
CE9
  K6979_03420 (NagA) [WDM83484.1]
CE11
  K6979_15645 (LpxC) [WDM82241.1]
CE12
  K6979_18655 [WDM82780.1]
CE20
  K6979_18855 [WDM82816.1]
  K6979_11025 [WDM81441.1]
CBM48+GH13
  K6979_18715 (GlgB) [WDM82792.1]
  K6979_02000 [WDM83231.1]
  K6979_04645 (GlgX) [WDM83695.1]
  K6979_02005 (TreZ) [WDM83232.1]
  K6979_02025 (GlgX) [WDM83236.1]
CBM50
  K6979_17150 [WDM82507.1]
  K6979_11230 [WDM81477.1]

Together, these records describe Xanthomonas cucurbitae IL_234.